Chorismate biosynthesis in Caloramator proteoclasticus DSM 10124

Class: Metabolic intermediate biosynthesis. Proteins placed by automatic annotation (unreviewed entries).

Sub-pathway: chorismate from D-erythrose 4-phosphate and phosphoenolpyruvate
Step 2 of 7: 3-dehydroquinate synthase (EC 4.2.3.4). Genes: aroB (SAMN02746091_00656, A0A1M4UG81)
  7-phospho-2-dehydro-3-deoxy-D-arabino-heptonate = 3-dehydroquinate + phosphate [RHEA:21968]
Step 3 of 7: 3-dehydroquinate dehydratase (EC 4.2.1.10). Genes: aroQ (SAMN02746091_01611, A0A1M4Y9E3)
  3-dehydroquinate = 3-dehydroshikimate + H2O [RHEA:21096]
Step 4 of 7: shikimate dehydrogenase (NADP(+)) (EC 1.1.1.25). Genes: aroE (SAMN02746091_00922, A0A1M4VKE9)
  shikimate + NADP(+) = 3-dehydroshikimate + NADPH + H(+) [RHEA:17737]
Step 5 of 7: shikimate kinase (EC 2.7.1.71). Genes: aroK (SAMN02746091_01613, A0A1M4Y922)
  shikimate + ATP = 3-phosphoshikimate + ADP + H(+) [RHEA:13121]
Step 6 of 7: 3-phosphoshikimate 1-carboxyvinyltransferase (EC 2.5.1.19). Genes: aroA (SAMN02746091_00924, A0A1M4VKV2)
  3-phosphoshikimate + phosphoenolpyruvate = 5-O-(1-carboxyvinyl)-3-phosphoshikimate + phosphate [RHEA:21256]
Step 7 of 7: chorismate synthase (EC 4.2.3.5). Genes: aroC (SAMN02746091_00923, A0A1M4VKH8)
  5-O-(1-carboxyvinyl)-3-phosphoshikimate = chorismate + phosphate [RHEA:21020]
